Organism: Beta vulgaris
Source: MapMan bin assignment (PLAZA 5.0)

Arginine methyltransferase (1):
EL10Ac2g03661

MapMan bin: RNA processing > pre-mRNA splicing > spliceosome-associated non-snRNP MOS4-associated complex (MAC) > recruitment to spliceosome
Identifier: 16.2.5.3
Parent bin: RNA processing > pre-mRNA splicing > spliceosome-associated non-snRNP MOS4-associated complex (MAC)
Child terms with annotated genes: RNA processing > pre-mRNA splicing > spliceosome-associated non-snRNP MOS4-associated complex (MAC) > recruitment to spliceosome > arginine methyltransferase (PRMT5/CAU1) (1)
